Organism: Actinidia chinensis
Source: MapMan bin assignment (PLAZA 5.0)

Genes assigned to this bin (1):
- Actinidia07869

MapMan bin: RNA processing > organelle machinery > RNA modification > C-to-U RNA editing > PPR-type RNA editing factor activities > RNA editing factor (MEF7)
Identifier: 16.11.3.3.4.5
Parent bin: RNA processing > organelle machinery > RNA modification > C-to-U RNA editing > PPR-type RNA editing factor activities
